Organism: Anaerostipes rhamnosivorans. Proteins placed by automatic annotation (unreviewed entries).

Sub-pathway: L-valine from pyruvate
Step 1 of 4: acetolactate synthase (EC 2.2.1.6). Genes: AR1Y2_1432 (A0A4P8IBQ6), AR1Y2_2102 (A0A4P8IDT5), AR1Y2_2242 (A0A4P8IEA4), AR1Y2_1737 (A0A4P8IED5), AR1Y2_2243 (A0A4P8IG27)
  2 pyruvate + H(+) = (2S)-2-acetolactate + CO2 [RHEA:25249]
Step 2 of 4: ketol-acid reductoisomerase (NADP(+)) (EC 1.1.1.86); ketol-acid reductoisomerase [NAD(P)(+)] (EC 1.1.1.383). Genes: ilvC (AR1Y2_1738, A0A4P8IBW5)
  (2R)-2,3-dihydroxy-3-methylbutanoate + NADP(+) = (2S)-2-acetolactate + NADPH + H(+) [RHEA:22068]
  (2R,3R)-2,3-dihydroxy-3-methylpentanoate + NADP(+) = (S)-2-ethyl-2-hydroxy-3-oxobutanoate + NADPH + H(+) [RHEA:13493]
Step 3 of 4: dihydroxy-acid dehydratase (EC 4.2.1.9). Genes: ilvD (AR1Y2_0263, A0A4P8IB81)
  (2R)-2,3-dihydroxy-3-methylbutanoate = 3-methyl-2-oxobutanoate + H2O [RHEA:24809]
  (2R,3R)-2,3-dihydroxy-3-methylpentanoate = (S)-3-methyl-2-oxopentanoate + H2O [RHEA:27694]
Step 3 of 4: dihydroxy-acid dehydratase (EC 4.2.1.9). Genes: ilvD (AR1Y2_2103, A0A4P8IFR3)
  (2R,3R)-2,3-dihydroxy-3-methylpentanoate = (S)-3-methyl-2-oxopentanoate + H2O [RHEA:27694]
  (2R)-2,3-dihydroxy-3-methylbutanoate = 3-methyl-2-oxobutanoate + H2O [RHEA:24809]
Step 4 of 4: branched-chain-amino-acid transaminase (EC 2.6.1.42). Genes: AR1Y2_2726 (A0A4V1EGI3)
  L-isoleucine + 2-oxoglutarate = (S)-3-methyl-2-oxopentanoate + L-glutamate [RHEA:24801]
  L-leucine + 2-oxoglutarate = 4-methyl-2-oxopentanoate + L-glutamate [RHEA:18321]
  L-valine + 2-oxoglutarate = 3-methyl-2-oxobutanoate + L-glutamate [RHEA:24813]

Pathway: L-valine biosynthesis (amino-acid biosynthesis) in Anaerostipes rhamnosivorans.
